One subsystem of AGORA2 Rothia dentocariosa M567, a genome-scale metabolic model of Rothia dentocariosa M567, version 2.01: 3 reactions and 2 genes.

1. Cytochrome cd1 nitrite reductase (EC:1.7.2.1)
   Ferricytochrome c + Water + Nitric oxide <-> Ferrocytochrome C + 2 proton + Nitrite  (cytosol)
   Genes: 563032.4.2016_43.peg

2. nitric oxide dioxygenase, EC 1.14.12.17
   Nicotinamide adenine dinucleotide - reduced + 2 Nitric oxide + 2 O2 -> proton + Nicotinamide adenine dinucleotide + 2 Nitrate  (cytosol)
   Genes: 563032.4.2169_87.peg

3. nitric oxide dioxygenase, EC 1.14.12.17
   Nicotinamide adenine dinucleotide phosphate - reduced + 2 Nitric oxide + 2 O2 -> proton + Nicotinamide adenine dinucleotide phosphate + 2 Nitrate  (cytosol)
   Genes: 563032.4.2169_87.peg

Genes: 563032.4.2016_43.peg, 563032.4.2169_87.peg

Subsystem: Nitrogen metabolism